MapMan bin: Protein modification > acetylation > NatB N-terminal acetylase complex
Species: Oryza sativa ssp. japonica
Database: MapMan bin assignment (PLAZA 5.0)
Identifier: 18.2.2
Parent bin: Protein modification > acetylation
Child terms with annotated genes: Protein modification > acetylation > NatB N-terminal acetylase complex > catalytic component NAA20 (1); Protein modification > acetylation > NatB N-terminal acetylase complex > auxiliary component NAA25 (1)

Protein modification > acetylation > NatB N-terminal acetylase complex > catalytic component NAA20 (1):
- LOC4333816 (N-terminal acetyltransferase B complex catalytic subunit NAA20)

Protein modification > acetylation > NatB N-terminal acetylase complex > auxiliary component NAA25 (1):
LOC4338480
